One subsystem of ecModel_batch (Yeast-Species-GEMs, ec_Komagataella_pastoris_GEM), a genome-scale metabolic model of Komagataella pastoris (genes given as their S. cerevisiae orthologs): 9 reactions and 4 genes.

- 4-(phosphonooxy)-L-threonine + H2O + 6.8083e-08 prot_P16120 → 4-hydroxy-L-threonine + phosphate in the cytoplasm. 4-hydroxy-L-threonine synthase (No1), encoded by THR4.
- 3-phospho-hydroxypyruvate + L-glutamate + 0.00011156 prot_P33330 → 2-oxoglutarate + 3-phospho-serine in the cytoplasm. phosphoserine transaminase (No1), encoded by SER1.
- H2O + oxygen + pyridoxamine 5'-phosphate + 9.9206e-06 prot_P38075 → ammonium + hydrogen peroxide + pyridoxal 5'-phosphate in the cytoplasm. pyridoxamine 5'-phosphate oxidase (No1), encoded by PDX3.
- hydrogen peroxide + pyridoxal 5'-phosphate + 8.4175e-06 prot_P38075 → oxygen + pyridoxine 5'-phosphate in the cytoplasm. pyridoxine 5'-phosphate oxidase (reversible) (No1), encoded by PDX3.
- oxygen + pyridoxine 5'-phosphate + 0.0003655 prot_P38075 → hydrogen peroxide + pyridoxal 5'-phosphate in the cytoplasm. pyridoxine 5'-phosphate oxidase (No1), encoded by PDX3.
- oxygen + pyridoxine + 8.4175e-06 prot_P38075 → hydrogen peroxide + pyridoxal in the cytoplasm. pyridoxine oxidase (No1), encoded by PDX3.
- ammonium + 2 H2O + 0.5 oxygen + pyridoxal + 8.4175e-06 prot_P38075 → 2 hydrogen peroxide + pyridoxamine in the cytoplasm. pyridoxal oxidase (No1), encoded by PDX3.
- H2O + O-phospho-L-homoserine + 6.8083e-08 prot_P16120 → L-threonine + phosphate in the cytoplasm. threonine synthase (No1), encoded by THR4.
- ATP + pyridoxine + 2.2769e-06 prot_P39988 → ADP + H+ + pyridoxine 5'-phosphate in the cytoplasm. pyridoxine kinase (No1), encoded by BUD16.

Genes: THR4, SER1, PDX3, BUD16

Subsystem: Vitamin B6 metabolism